Bostr.15697s0422 targets
Boechera stricta, PlantRegMap

Method: promoter scan with the factor's binding motif, no further support

Genes with the motif in their promoter (481):
Bostr.25219s0335, Bostr.12659s0231, Bostr.12659s0380, Bostr.13129s0457, Bostr.5325s0058, Bostr.26833s0942, Bostr.17775s0014, Bostr.7305s0038, Bostr.29223s0187, Bostr.25570s0019, Bostr.18473s0097, Bostr.2618s0036, Bostr.3148s0003, Bostr.26675s0156, Bostr.7867s0690, Bostr.30057s0068, Bostr.13208s0051, Bostr.23794s0848, Bostr.13129s0444, Bostr.8705s0013, Bostr.13158s0243, Bostr.29044s0097, Bostr.21424s0001, Bostr.26833s0109, Bostr.22252s0236,
Bostr.23794s0873, Bostr.22252s0022, Bostr.13208s0017, Bostr.0124s0050, Bostr.13129s0506, Bostr.25993s0389, Bostr.28625s0279, Bostr.0568s0484, Bostr.16335s0007, Bostr.13129s0178, Bostr.25219s0201, Bostr.7128s0065, Bostr.0568s0195, Bostr.30275s0481, Bostr.26833s0348, Bostr.10040s0063, Bostr.11797s0001, Bostr.12659s0066, Bostr.26833s0280, Bostr.28243s0064, Bostr.25993s0540, Bostr.0556s0593, Bostr.0556s0042, Bostr.12659s0264, Bostr.12659s0369,
Bostr.14419s0047, Bostr.29827s0278, Bostr.26959s0137, Bostr.10273s0352, Bostr.23794s0044, Bostr.2983s0028, Bostr.26675s0219, Bostr.7128s0470, Bostr.26833s0341, Bostr.1460s0104, Bostr.18473s0110, Bostr.2837s0001, Bostr.13129s0487, Bostr.26326s0050, Bostr.23794s0527, Bostr.13175s0019, Bostr.3359s0116, Bostr.2902s0324, Bostr.25219s0412, Bostr.23794s0467, Bostr.20903s0116, Bostr.19424s0392, Bostr.18351s0403, Bostr.28625s0145, Bostr.19424s1161,
Bostr.26326s0096, Bostr.26527s0236, Bostr.20903s0057, Bostr.25463s0121, Bostr.26527s0092, Bostr.25542s0037, Bostr.2570s0194, Bostr.20903s0169, Bostr.25993s0171, Bostr.26833s0827, Bostr.27991s0184, Bostr.29514s0049, Bostr.7867s0493, Bostr.23794s0295, Bostr.22252s0232, Bostr.26959s0174, Bostr.10273s0305, Bostr.7867s1041, Bostr.0556s0295, Bostr.15774s0077, Bostr.5224s0025, Bostr.6864s0089, Bostr.13671s0025, Bostr.10273s0112, Bostr.7128s0697,
Bostr.0124s0190, Bostr.19424s0642, Bostr.25463s0180, Bostr.15774s0065, Bostr.20129s0294, Bostr.13158s0333, Bostr.27991s0169, Bostr.7867s1017, Bostr.30275s0341, Bostr.23794s0387, Bostr.23794s0692, Bostr.23794s0686, Bostr.0568s0535, Bostr.23794s0135, Bostr.26613s0007, Bostr.13158s0081, Bostr.6922s0001, Bostr.0556s0138, Bostr.3148s0113, Bostr.10199s0078, Bostr.25993s0373, Bostr.13671s0109, Bostr.26959s0394, Bostr.20505s0186, Bostr.13158s0082,
Bostr.13671s0142, Bostr.7128s0607, Bostr.6758s0017, Bostr.7903s0141, Bostr.20129s0222, Bostr.29044s0093, Bostr.10273s0138, Bostr.7903s0112, Bostr.7867s1594, Bostr.19424s0303, Bostr.22157s0002, Bostr.7867s0171, Bostr.0568s0543, Bostr.7867s0754, Bostr.12722s0004, Bostr.8169s0041, Bostr.2570s0119, Bostr.23794s0496, Bostr.7128s0524, Bostr.13129s0356, Bostr.26527s0278, Bostr.11568s0044, Bostr.12659s0034, Bostr.0124s0116, Bostr.7128s0015,
Bostr.0697s0143, Bostr.20129s0162, Bostr.2570s0275, Bostr.7128s0029, Bostr.7867s0939, Bostr.24513s0176, Bostr.19424s0264, Bostr.13671s0285, Bostr.29223s0186, Bostr.12659s0185, Bostr.4824s0055, Bostr.0124s0147, Bostr.0556s0747, Bostr.7128s0273, Bostr.23794s0651, Bostr.0568s0285, Bostr.19424s0620, Bostr.10040s0124, Bostr.26326s0019, Bostr.5022s0017, Bostr.7867s0765, Bostr.25542s0088, Bostr.10040s0122, Bostr.19424s0084, Bostr.24513s0211,
Bostr.26833s0721, Bostr.0568s0159, Bostr.25993s0279, Bostr.7128s0606, Bostr.26675s0006, Bostr.24513s0011, Bostr.24513s0112, Bostr.5022s0164, Bostr.10273s0146, Bostr.7867s0963, Bostr.13671s0137, Bostr.9638s0102, Bostr.29827s0248, Bostr.20129s0289, Bostr.3640s0138, Bostr.26613s0002, Bostr.12659s0033, Bostr.23794s0074, Bostr.7200s0110, Bostr.10040s0141, Bostr.18473s0312, Bostr.26959s0338, Bostr.0597s0119, Bostr.2570s0127, Bostr.0568s0002,
Bostr.13129s0240, Bostr.6251s0074, Bostr.15860s0004, Bostr.18473s0082, Bostr.12302s0134, Bostr.18351s0041, Bostr.12659s0103, Bostr.20903s0011, Bostr.8819s0047, Bostr.22252s0356, Bostr.5022s0147, Bostr.15774s0162, Bostr.20129s0180, Bostr.25375s0031, Bostr.6758s0004, Bostr.10273s0349, Bostr.0124s0049, Bostr.19424s0108, Bostr.1153s0001, Bostr.15697s0054, Bostr.18351s0409, Bostr.24513s0082, Bostr.0556s0278, Bostr.9544s0002, Bostr.2902s0317,
Bostr.3148s0085, Bostr.4824s0056, Bostr.10040s0174, Bostr.28625s0113, Bostr.20129s0384, Bostr.23794s0859, Bostr.2647s0001, Bostr.26326s0156, Bostr.30275s0268, Bostr.0124s0054, Bostr.0597s0052, Bostr.16335s0070, Bostr.2128s0172, Bostr.3288s0018, Bostr.13671s0076, Bostr.0556s0374, Bostr.15654s0098, Bostr.20129s0023, Bostr.24513s0184, Bostr.0556s0016, Bostr.7867s0752, Bostr.25993s0326, Bostr.7128s0395, Bostr.3640s0130, Bostr.7128s0704,
Bostr.13208s0011, Bostr.25219s0411, Bostr.9586s0002, Bostr.28625s0005, Bostr.11793s0046, Bostr.20505s0161, Bostr.25993s0291, Bostr.26326s0118, Bostr.20129s0267, Bostr.19424s0184, Bostr.2902s0041, Bostr.30275s0214, Bostr.0568s0172, Bostr.4824s0015, Bostr.22157s0063, Bostr.18351s0293, Bostr.0568s0341, Bostr.7867s1283, Bostr.28625s0236, Bostr.13671s0024, Bostr.19424s0231, Bostr.10058s0030, Bostr.11568s0043, Bostr.3148s0156, Bostr.7867s0378,
Bostr.12302s0116, Bostr.25993s0442, Bostr.26527s0105, Bostr.26959s0269, Bostr.20505s0008, Bostr.11793s0110, Bostr.19424s0086, Bostr.9638s0010, Bostr.8819s0189, Bostr.26833s0555, Bostr.0697s0121, Bostr.25219s0062, Bostr.15774s0290, Bostr.12302s0019, Bostr.18473s0122, Bostr.19424s0530, Bostr.13158s0246, Bostr.3640s0074, Bostr.7200s0185, Bostr.2902s0168, Bostr.30275s0215, Bostr.19424s0339, Bostr.15774s0032, Bostr.23794s0872, Bostr.12659s0030,
Bostr.13129s0054, Bostr.19424s0398, Bostr.26959s0072, Bostr.26959s0158, Bostr.2128s0084, Bostr.19424s0618, Bostr.2128s0078, Bostr.23794s0290, Bostr.7902s0001, Bostr.13404s0032, Bostr.2570s0130, Bostr.7128s0539, Bostr.6864s0223, Bostr.26959s0254, Bostr.13129s0488, Bostr.20311s0002, Bostr.28574s0001, Bostr.2021s0022, Bostr.25453s0002, Bostr.13129s0352, Bostr.25219s0258, Bostr.19424s0237, Bostr.0556s0270, Bostr.10040s0009, Bostr.0556s0103,
Bostr.12302s0135, Bostr.19424s0570, Bostr.26833s0509, Bostr.25993s0061, Bostr.26675s0151, Bostr.1040s0055, Bostr.2570s0252, Bostr.28243s0055, Bostr.28625s0059, Bostr.15774s0280, Bostr.26833s0825, Bostr.26527s0461, Bostr.20129s0448, Bostr.2902s0264, Bostr.8819s0056, Bostr.19424s0638, Bostr.26833s0020, Bostr.3148s0144, Bostr.2983s0224, Bostr.5325s0016, Bostr.0556s0170, Bostr.19424s0759, Bostr.9345s0001, Bostr.6758s0061, Bostr.7867s0055,
Bostr.15697s0111, Bostr.22252s0282, Bostr.10040s0040, Bostr.7867s1356, Bostr.23794s0769, Bostr.20055s0064, Bostr.20505s0004, Bostr.10273s0153, Bostr.13671s0190, Bostr.7200s0034, Bostr.1040s0041, Bostr.23794s0258, Bostr.0556s0589, Bostr.26959s0233, Bostr.25993s0596, Bostr.19046s0020, Bostr.19424s0180, Bostr.0568s0250, Bostr.22157s0110, Bostr.15697s0093, Bostr.13129s0085, Bostr.7200s0003, Bostr.30275s0257, Bostr.15774s0088, Bostr.7903s0139,
Bostr.7867s0216, Bostr.25219s0368, Bostr.26959s0180, Bostr.3359s0003, Bostr.13158s0085, Bostr.13671s0427, Bostr.8169s0037, Bostr.19424s0426, Bostr.0697s0062, Bostr.11793s0109, Bostr.19424s0691, Bostr.7867s0964, Bostr.7867s0249, Bostr.10040s0290, Bostr.18351s0024, Bostr.24340s0003, Bostr.26326s0032, Bostr.10064s0006, Bostr.14419s0018, Bostr.0556s0281, Bostr.3148s0241, Bostr.12659s0069, Bostr.27895s0169, Bostr.15697s0178, Bostr.29246s0004,
Bostr.26833s0150, Bostr.5342s0007, Bostr.9638s0007, Bostr.26527s0098, Bostr.24162s0001, Bostr.7867s1209, Bostr.20505s0127, Bostr.27991s0172, Bostr.25993s0424, Bostr.25219s0077, Bostr.0568s0215, Bostr.10273s0175, Bostr.4824s0054, Bostr.0556s0213, Bostr.15697s0066, Bostr.0556s0327, Bostr.12302s0065, Bostr.20129s0517, Bostr.25628s0001, Bostr.9741s0010, Bostr.2570s0257, Bostr.18351s0170, Bostr.30275s0382, Bostr.22252s0189, Bostr.22252s0355,
Bostr.0556s0048, Bostr.13083s0027, Bostr.7128s0546, Bostr.24513s0190, Bostr.15697s0042, Bostr.7867s0759, Bostr.29514s0055, Bostr.29827s0115, Bostr.20129s0160, Bostr.19424s0028, Bostr.26527s0008, Bostr.15774s0100, Bostr.0568s0553, Bostr.10064s0061, Bostr.3288s0088, Bostr.29505s0004, Bostr.20129s0118, Bostr.26326s0165, Bostr.15697s0322, Bostr.15774s0279, Bostr.18351s0202, Bostr.7867s0482, Bostr.3148s0152, Bostr.30275s0296, Bostr.18351s0275,
Bostr.1460s0199, Bostr.7867s0230, Bostr.23794s0149, Bostr.0556s0304, Bostr.7128s0180, Bostr.25219s0026, Bostr.20129s0089, Bostr.7867s1057, Bostr.14419s0020, Bostr.0568s0336, Bostr.25219s0061, Bostr.12659s0147, Bostr.5342s0001, Bostr.3148s0249, Bostr.7128s0401, Bostr.25993s0335, Bostr.10273s0292, Bostr.22252s0109, Bostr.25993s0399, Bostr.0568s0480, Bostr.23794s0294, Bostr.10273s0222, Bostr.26959s0119, Bostr.20129s0024, Bostr.26959s0424,
Bostr.25993s0401, Bostr.29827s0065, Bostr.19424s0173, Bostr.22157s0158, Bostr.18473s0365, Bostr.0597s0029
